Pyridoxal 5'-phosphate biosynthesis in Streptomyces mangrovisoli

Class: Cofactor biosynthesis. Proteins placed by automatic annotation (unreviewed entries).

Member: pyridoxal 5'-phosphate synthase (glutamine hydrolyzing) (EC 4.3.3.6). Genes: pdxS (WN71_016990, A0A1J4NYU9)
  aldehydo-D-ribose 5-phosphate + D-glyceraldehyde 3-phosphate + L-glutamine = pyridoxal 5'-phosphate + L-glutamate + phosphate + 3 H2O + H(+) [RHEA:31507]
Member: pyridoxal 5'-phosphate synthase (glutamine hydrolyzing) (EC 4.3.3.6); glutaminase (EC 3.5.1.2). Genes: pdxT (WN71_016985, A0A1J4NWD4)
  aldehydo-D-ribose 5-phosphate + D-glyceraldehyde 3-phosphate + L-glutamine = pyridoxal 5'-phosphate + L-glutamate + phosphate + 3 H2O + H(+) [RHEA:31507]
  L-glutamine + H2O = L-glutamate + NH4(+) [RHEA:15889]
